A KEGG organism pathway
Organism: Paenibacillus odorifer (Prokaryotes > Bacteria > Bacilli > Paenibacillus)
Genes are placed on KEGG's reference pathway by orthology. The organism may not use every step.

[Reactions]
  Dolichyl phosphate D-mannose + [Protein]-L-serine <=> Dolichyl phosphate + G13027 (R07620, EC 2.4.1.109). Catalysed by dolichyl-phosphate-mannose-protein mannosyltransferase: PODO_03220, PODO_03225.

The pathway described above: Other types of O-glycan biosynthesis - Paenibacillus odorifer
KEGG pathway pod00514
Class: Metabolism > Glycan biosynthesis and metabolism
